Glutamine biosynthesis in Acidaminococcus intestini RyC-MR95

Genome GCF_000230275.1 (Negativicutes); 3 of 6 orthologous groups present.

- GdhA, Glutamate dehydrogenase (COG0334; EC 1.4.1.2;EC 1.4.1.4): ACIN_RS02780 (WP_009016244.1, 412 aa)
- GlnA, Glutamine synthetase (COG0174; EC 6.3.1.2): ACIN_RS02250 (WP_009014899.1, 632 aa)
- GltD, NADPH-dependent glutamate synthase small chain (COG0493; EC 1.4.1.13): ACIN_RS09845 (WP_009014606.1, 463 aa), ACIN_RS10975 (WP_009015162.1, 611 aa)
Not found in this genome: GltB1 (COG0067), GltB2 (COG0069), GltB3 (COG0070)
